Methylglyoxal degradation in Dyella solisilvae

Class: Secondary metabolite metabolism. Proteins placed by automatic annotation (unreviewed entries).

Sub-pathway: (R)-lactate from methylglyoxal
Step 2 of 2: hydroxyacylglutathione hydrolase (EC 3.1.2.6). Genes: gloB (DVT68_18525, A0A370K357)
  an S-(2-hydroxyacyl)glutathione + H2O = a 2-hydroxy carboxylate + glutathione + H(+) [RHEA:21864]

Not placed at a step:
Other members. Genes: gloA (DVT68_04410, A0A370KBU9)
